23S rRNA modification in Blastococcus saxobsidens DD2

Genome GCF_000284015.1 (Actinomycetota); 2 of 12 orthologous groups present.

- RlmN, 23S rRNA A2503 and tRNA A37 adenine C2-methylase RlmN (COG0820; EC 2.1.1.192): BLASA_RS17120 (WP_041776654.1, 391 aa)
- RluA, 23S rRNA- or tRNA-specific pseudouridine synthase RluA (COG0564; EC 5.4.99.28;EC 5.4.99.29): BLASA_RS10120 (WP_014376036.1, 315 aa)
Not found in this genome: RlmE (COG0293), RlmF (COG3129), RlmH (COG1576), RlmJ (COG2961), RlmK (COG1092), RlmL (COG0116), RlmM (COG2933), RlhA (COG0826), MrnC (COG1939), YhaM (COG3481)
